Adcyap1
Organism: Mus musculus (translated from human by orthology)
Evidence: text mining, prediction, high-throughput screens or automatic expansion of pathway diagrams; not curated as such by hand
Identifier: O70176
Protein name: Pituitary adenylate cyclase-activating polypeptide

Text-mined or predicted regulation:
- Nkx2-1 (Homeobox protein Nkx-2.1) induces transcription of Adcyap1 [GEREDB; PMID 12122016, 17464199, 19285000]
- Fos (Protein c-Fos) induces transcription of Adcyap1 [ExTRI, PAZAR, DoRothEA confidence D; PMID 19342443, 24018543]
- Klf6 induces transcription of Adcyap1 [ExTRI; PMID 10646500, 21329727]
- Pgr (Progesterone receptor) induces transcription of Adcyap1 [GEREDB; PMID 10537148, 11027674]
- Jun (Transcription factor Jun) induces transcription of Adcyap1 [ExTRI; PMID 24018543]
- Junb (Transcription factor JunB) induces transcription of Adcyap1 [ExTRI; PMID 19342443]
- Nfic (Nuclear factor 1 C-type) induces transcription of Adcyap1 [ExTRI; PMID 16606365]
- Nr4a1 (Nuclear receptor subfamily 4 group A member 1) induces transcription of Adcyap1 [ExTRI; PMID 11320087]
- Nr4a3 (Nuclear receptor subfamily 4 group A member 3) induces transcription of Adcyap1 [ExTRI; PMID 21824204]
- Nr5a1 (Steroidogenic factor 1) induces transcription of Adcyap1 [ExTRI; PMID 12920232]
- Plagl1 induces transcription of Adcyap1 [ExTRI; PMID 19346254]
- Usf1 (Upstream stimulatory factor 1) induces transcription of Adcyap1 [ExTRI; PMID 16006741]
- Transcription factors without a cited paper, each regulates transcription of Adcyap1: Ar, Cebpa, Ctcf, Egr1, Foxa1, Gata3, Prdm14, Runx1, Stat1, Tfap2c [PAZAR, DoRothEA confidence D]; Pcgf2 [ReMap, DoRothEA confidence D]; Suz12 [ENCODE-proximal]